Organism: Brucella cytisi. Proteins placed by automatic annotation (unreviewed entries).

Sub-pathway: UDP-alpha-D-glucuronate from UDP-alpha-D-glucose
Step 1 of 1: UDP-glucose 6-dehydrogenase (EC 1.1.1.22). Genes: BLA27_00100 (A0A1J6HS17), BLA27_05145 (A0A1J6II33)
  UDP-alpha-D-glucose + 2 NAD(+) + H2O = UDP-alpha-D-glucuronate + 2 NADH + 3 H(+) [RHEA:23596]

Pathway: UDP-alpha-D-glucuronate biosynthesis (nucleotide-sugar biosynthesis) in Brucella cytisi.
